# Cell wall organisation > pectin > homogalacturonan > biosynthesis

Organism: Beta vulgaris subsp. vulgaris
Source: MapMan bin assignment (MapMan store resource 534)

Cell wall organisation > pectin > homogalacturonan > biosynthesis > GAUT1:GAUT7 galacturonosyltransferase heterodimer (2):
bv2_045350_thnd bv_011580_qkzp

Cell wall organisation > pectin > homogalacturonan > biosynthesis > methyltransferase (QUA) (1):
- bv1_005660_fmrp

Cell wall organisation > pectin > homogalacturonan > biosynthesis > methyltransferase (CGR) (2):
- bv6_128620_usqp
- bv9_222470_pqri

Identifier: 21.3.1.1
Parent bin: Cell wall organisation > pectin > homogalacturonan
Child terms with annotated genes: Cell wall organisation > pectin > homogalacturonan > biosynthesis > GAUT1:GAUT7 galacturonosyltransferase heterodimer (2); Cell wall organisation > pectin > homogalacturonan > biosynthesis > methyltransferase (QUA) (1); Cell wall organisation > pectin > homogalacturonan > biosynthesis > methyltransferase (CGR) (2)
